# Cell cycle organisation > DNA replication > telomere replication > telomerase ribonucleoprotein complex

Organism: Trochodendron aralioides
Source: MapMan bin assignment (PLAZA 5.0)

Cell cycle organisation > DNA replication > telomere replication > telomerase ribonucleoprotein complex > reverse transcriptase protein component TERT (1):
- TAR633G2667

Cell cycle organisation > DNA replication > telomere replication > telomerase ribonucleoprotein complex > associated component POT (2):
- TAR371G1103
- TAR636G2328

Cell cycle organisation > DNA replication > telomere replication > telomerase ribonucleoprotein complex > associated TERT:POT-interacting component ARM (1):
- TAR381G0774

Identifier: 13.2.5.1
Parent bin: Cell cycle organisation > DNA replication > telomere replication
Child terms with annotated genes: Cell cycle organisation > DNA replication > telomere replication > telomerase ribonucleoprotein complex > reverse transcriptase protein component TERT (1); Cell cycle organisation > DNA replication > telomere replication > telomerase ribonucleoprotein complex > associated component POT (2); Cell cycle organisation > DNA replication > telomere replication > telomerase ribonucleoprotein complex > associated TERT:POT-interacting component ARM (1)
